L-tryptophan biosynthesis in Cytobacillus horneckiae

Class: Amino-acid biosynthesis. Proteins placed by automatic annotation (unreviewed entries).

Sub-pathway: L-tryptophan from chorismate
Step 1 of 5: anthranilate synthase (EC 4.1.3.27). Genes: trpE (CWS20_04960, A0A2N0ZLI7)
  chorismate + L-glutamine = anthranilate + pyruvate + L-glutamate + H(+) [RHEA:21732]
Step 2 of 5: anthranilate phosphoribosyltransferase (EC 2.4.2.18). Genes: trpD (CWS20_04970, A0A2N0ZLH9)
  N-(5-phospho-beta-D-ribosyl)anthranilate + diphosphate = 5-phospho-alpha-D-ribose 1-diphosphate + anthranilate [RHEA:11768]
Step 3 of 5: phosphoribosylanthranilate isomerase (EC 5.3.1.24). Genes: trpF (CWS20_04980, A0A2N0ZLF2)
  N-(5-phospho-beta-D-ribosyl)anthranilate = 1-(2-carboxyphenylamino)-1-deoxy-D-ribulose 5-phosphate [RHEA:21540]
Step 4 of 5: indole-3-glycerol-phosphate synthase (EC 4.1.1.48). Genes: trpC (CWS20_04975, A0A2N0ZLH3)
  1-(2-carboxyphenylamino)-1-deoxy-D-ribulose 5-phosphate + H(+) = (1S,2R)-1-C-(indol-3-yl)glycerol 3-phosphate + CO2 + H2O [RHEA:23476]
Step 5 of 5: tryptophan synthase (EC 4.2.1.20). Genes: trpB (CWS20_04985, A0A2N0ZLF3), trpA (CWS20_04990, A0A2N0ZLH4)
  (1S,2R)-1-C-(indol-3-yl)glycerol 3-phosphate + L-serine = D-glyceraldehyde 3-phosphate + L-tryptophan + H2O [RHEA:10532]
